A KEGG organism pathway
Organism: Emiliania huxleyi (Eukaryotes > Protists > other Eukaryota > Haptophyta)
The steps and any description are KEGG's general ones. This genome's genes are matched to them by orthology.

[Reaction sequence 1]
1) Pyruvate + Thiamin diphosphate => 2-(alpha-Hydroxyethyl)thiamine diphosphate. Pyruvate + Thiamin diphosphate <=> 2-(alpha-Hydroxyethyl)thiamine diphosphate + CO2 (R00014, EC 1.2.4.1). Catalysed by pyruvate dehydrogenase E1 component subunit alpha: EMIHUDRAFT_359239, EMIHUDRAFT_428425; pyruvate dehydrogenase E1 component subunit beta: EMIHUDRAFT_434751, EMIHUDRAFT_444048.
2) 2-(alpha-Hydroxyethyl)thiamine diphosphate + Enzyme N6-(lipoyl)lysine <=> [Dihydrolipoyllysine-residue acetyltransferase] S-acetyldihydrolipoyllysine + Thiamin diphosphate (R03270, EC 1.2.4.1). Catalysed by pyruvate dehydrogenase E1 component subunit alpha: EMIHUDRAFT_359239, EMIHUDRAFT_428425; pyruvate dehydrogenase E1 component subunit beta: EMIHUDRAFT_434751, EMIHUDRAFT_444048.
3) [Dihydrolipoyllysine-residue acetyltransferase] S-acetyldihydrolipoyllysine <=> Acetyl-CoA + Enzyme N6-(dihydrolipoyl)lysine. Acetyl-CoA + Enzyme N6-(dihydrolipoyl)lysine <=> CoA + [Dihydrolipoyllysine-residue acetyltransferase] S-acetyldihydrolipoyllysine (R02569, EC 2.3.1.12). Catalysed by pyruvate dehydrogenase E2 component (dihydrolipoyllysine-residue acetyltransferase): EMIHUDRAFT_309512, EMIHUDRAFT_62303.
Alternative to steps 1-3: Pyruvate => Acetyl-CoA. Pyruvate + CoA + NAD+ <=> Acetyl-CoA + CO2 + NADH + H+ (R00209, EC 1.2.1.104). Catalysed by pyruvate dehydrogenase E1 component subunit alpha: EMIHUDRAFT_359239, EMIHUDRAFT_428425; pyruvate dehydrogenase E1 component subunit beta: EMIHUDRAFT_434751, EMIHUDRAFT_444048; dihydrolipoyl dehydrogenase: DLD2 (EMIHUDRAFT_420435), DLD1 (EMIHUDRAFT_442074), EMIHUDRAFT_452415, EMIHUDRAFT_456579; pyruvate dehydrogenase E2 component (dihydrolipoyllysine-residue acetyltransferase): EMIHUDRAFT_309512, EMIHUDRAFT_62303.
4) Enzyme N6-(dihydrolipoyl)lysine <=> Enzyme N6-(lipoyl)lysine. Enzyme N6-(dihydrolipoyl)lysine + NAD+ <=> Enzyme N6-(lipoyl)lysine + NADH + H+ (R07618, EC 1.8.1.4). Catalysed by dihydrolipoyl dehydrogenase: DLD2, DLD1, EMIHUDRAFT_452415, EMIHUDRAFT_456579.

[Reaction sequence 2]
1) Phosphoenolpyruvate + CO2 => Oxaloacetate. Orthophosphate + Oxaloacetate <=> H2O + Phosphoenolpyruvate + CO2 (R00345, EC 4.1.1.31). Catalysed by phosphoenolpyruvate carboxylase: EMIHUDRAFT_521922, EMIHUDRAFT_66604.
2) Oxaloacetate <=> (S)-Malate. (S)-Malate + NAD+ <=> Oxaloacetate + NADH + H+ (R00342, EC 1.1.1.37). Catalysed by malate dehydrogenase: EMIHUDRAFT_414497, EMIHUDRAFT_448597, EMIHUDRAFT_451022.

[Further reactions]
Pyruvate <=> Phosphoenolpyruvate. ATP + Pyruvate + H2O <=> AMP + Phosphoenolpyruvate + Orthophosphate (R00199, EC 2.7.9.2). Catalysed by pyruvate, water dikinase: EMIHUDRAFT_447557.
Phosphoenolpyruvate => Pyruvate. ATP + Pyruvate <=> ADP + Phosphoenolpyruvate (R00200, EC 2.7.1.40). Catalysed by pyruvate kinase: EMIHUDRAFT_433474, PYRK2 (EMIHUDRAFT_63332), EMIHUDRAFT_70323.
Acetate <=> Acetyl adenylate. ATP + Acetate <=> Diphosphate + Acetyl adenylate (R00316, EC 6.2.1.1). Catalysed by acetyl-CoA synthetase: EMIHUDRAFT_451133, EMIHUDRAFT_64778.
Acetyl adenylate <=> Acetyl-CoA. Acetyl adenylate + CoA <=> AMP + Acetyl-CoA (R00236, EC 6.2.1.1). Catalysed by acetyl-CoA synthetase: EMIHUDRAFT_451133, EMIHUDRAFT_64778.
Acetyl-CoA => Acetoacetyl-CoA. 2 Acetyl-CoA <=> CoA + Acetoacetyl-CoA (R00238, EC 2.3.1.9). Catalysed by acetyl-CoA C-acetyltransferase: EMIHUDRAFT_429040.
Pyruvate => Oxaloacetate. ATP + Pyruvate + HCO3- <=> ADP + Orthophosphate + Oxaloacetate (R00344, EC 6.4.1.1). Catalysed by pyruvate carboxylase: PYC1 (EMIHUDRAFT_558314).
Acetyl-CoA => alpha-Isopropylmalate. alpha-Isopropylmalate + CoA <=> Acetyl-CoA + 3-Methyl-2-oxobutanoic acid + H2O (R01213, EC 2.3.3.13). Catalysed by 2-isopropylmalate synthase: EMIHUDRAFT_427029, EMIHUDRAFT_429366.
Oxaloacetate <=> Phosphoenolpyruvate. ATP + Oxaloacetate <=> ADP + Phosphoenolpyruvate + CO2 (R00341, EC 4.1.1.49). Catalysed by phosphoenolpyruvate carboxykinase (ATP): PEPCK_2 (EMIHUDRAFT_436758), PEPCK_1 (EMIHUDRAFT_444355).
Phosphoenolpyruvate => Pyruvate. Nucleoside triphosphate + Pyruvate <=> NDP + Phosphoenolpyruvate (R02320, EC 2.7.1.40). Catalysed by pyruvate kinase: EMIHUDRAFT_433474, PYRK2, EMIHUDRAFT_70323.
(S)-Malate <=> Fumarate. (S)-Malate <=> Fumarate + H2O (R01082, EC 4.2.1.2). Catalysed by fumarate hydratase, class I: EMIHUDRAFT_438455; fumarate hydratase, class II: FH (EMIHUDRAFT_422534).
Ethanol <=> Acetaldehyde. Ethanol + NADP+ <=> Acetaldehyde + NADPH + H+ (R00746, EC 1.1.1.2). Catalysed by alcohol dehydrogenase (NADP+): EMIHUDRAFT_206840, EMIHUDRAFT_226529, EMIHUDRAFT_363933, EMIHUDRAFT_364864, EMIHUDRAFT_44147.
Acetaldehyde <=> Acetate. Acetaldehyde + NAD+ + H2O <=> Acetate + NADH + H+ (R00710, EC 1.2.1.3). Catalysed by aldehyde dehydrogenase (NAD+): EMIHUDRAFT_441906, ALDH3 (EMIHUDRAFT_558114).
Ethanol <=> Acetaldehyde. Ethanol + NAD+ <=> Acetaldehyde + NADH + H+ (R00754, EC 1.1.1.1). Catalysed by S-(hydroxymethyl)glutathione dehydrogenase / alcohol dehydrogenase: EMIHUDRAFT_414461, EMIHUDRAFT_425928, EMIHUDRAFT_448149.
(R)-S-Lactoylglutathione => (R)-Lactate. (R)-S-Lactoylglutathione + H2O <=> Glutathione + (R)-Lactate (R01736, EC 3.1.2.6). Catalysed by hydroxyacylglutathione hydrolase: EMIHUDRAFT_75585, EMIHUDRAFT_99982.
(R)-S-Lactoylglutathione <=> Methylglyoxal. (R)-S-Lactoylglutathione <=> Glutathione + Methylglyoxal (R02530, EC 4.4.1.5). Catalysed by lactoylglutathione lyase: EMIHUDRAFT_372179, EMIHUDRAFT_415810, EMIHUDRAFT_418368.

[Compounds on the reference map, across all species]
Pyruvate; Acetyl-CoA; Acetate; Oxaloacetate; Succinate; Formate; Thiamin diphosphate; Phosphoenolpyruvate; Malonyl-CoA; Acetaldehyde; Fumarate; (S)-Malate; (S)-Lactate; Acetyl phosphate; (R)-Lactate; Acetoacetyl-CoA; (S)-Lactaldehyde; Ethanol; Methylglyoxal; (R)-Lactaldehyde; (R)-2-Hydroxybutane-1,2,4-tricarboxylate; (R)-2-Ethylmalate; alpha-Isopropylmalate; Acetylenedicarboxylate; (R)-S-Lactoylglutathione; 2-Hydroxyethylenedicarboxylate; 2-(alpha-Hydroxyethyl)thiamine diphosphate; Acetyl adenylate; 2-Propylmalate; Enzyme N6-(lipoyl)lysine; Enzyme N6-(dihydrolipoyl)lysine; [Dihydrolipoyllysine-residue acetyltransferase] S-acetyldihydrolipoyllysine

The pathway described above: Pyruvate metabolism - Emiliania huxleyi
KEGG pathway ehx00620
Class: Metabolism > Carbohydrate metabolism

[Modules complete in this genome]
CAM (Crassulacean acid metabolism), dark (M00168)
Pyruvate oxidation, pyruvate => acetyl-CoA (M00307)

[Related pathways]
Glycolysis / Gluconeogenesis; Citrate cycle (TCA cycle); Fatty acid biosynthesis; Alanine, aspartate and glutamate metabolism; Glycine, serine and threonine metabolism; Valine, leucine and isoleucine biosynthesis; Lysine biosynthesis; Glyoxylate and dicarboxylate metabolism; Propanoate metabolism; Butanoate metabolism; Nicotinate and nicotinamide metabolism
